A KEGG organism pathway
Organism: Bacillus albus (Prokaryotes > Bacteria > Bacilli > Bacillus)
Genes are placed on KEGG's reference pathway by orthology. The organism may not use every step.

Reaction sequence 1:
(1) Acetyl-CoA <=> Acetyl phosphate. Acetyl-CoA + Orthophosphate <=> CoA + Acetyl phosphate (R00230, EC 2.3.1.8). Catalysed by phosphate acetyltransferase: pta (QRY64_29715).
(2) Acetyl phosphate <=> Acetate. ATP + Acetate <=> ADP + Acetyl phosphate (R00315, EC 2.7.2.1). Catalysed by acetate kinase: ackA (QRY64_26110).

Further reactions:
  L-Glutamate => 2-Oxoglutarate. L-Glutamate + NAD+ + H2O <=> 2-Oxoglutarate + Ammonia + NADH + H+ (R00243, EC 1.4.1.2). Catalysed by glutamate dehydrogenase: gudB (QRY64_09865).
  Taurine + Pyruvate <=> Sulfoacetaldehyde + L-Alanine (R05652, EC 2.6.1.77). Catalysed by taurine-pyruvate aminotransferase: QRY64_10475.
  L-Alanine <=> Pyruvate. L-Alanine + NAD+ + H2O <=> Pyruvate + Ammonia + NADH + H+ (R00396, EC 1.4.1.1). Catalysed by alanine dehydrogenase: ald (QRY64_05315), ald (QRY64_26040).

Name of this pathway: Taurine and hypotaurine metabolism - Bacillus albus
KEGG pathway balu00430
Class: Metabolism > Metabolism of other amino acids

Modules complete in this genome:
  Phosphate acetyltransferase-acetate kinase pathway, acetyl-CoA => acetate (M00579)
